MapMan bin: RNA processing > messenger ribonucleoparticle (mRNP) export > TREX/THO mRNP trafficking complex > THO subcomplex > component THOC7
Species: Utricularia gibba
Database: MapMan bin assignment (PLAZA 5.0)
Identifier: 16.10.1.1.6
Parent bin: RNA processing > messenger ribonucleoparticle (mRNP) export > TREX/THO mRNP trafficking complex > THO subcomplex

Genes assigned to this bin (2):
- unitig_62.g23868
- unitig_64.g29770
